Lysine metabolism in Friedmanniella luteola DSM 21741
Subsystem of EMBL GEMs Friedmanniella luteola DSM 21741, a genome-scale metabolic model of Friedmanniella luteola DSM 21741. It holds 6 reactions and 4 genes.
The model file names no subsystems; reactions are grouped by the subsystem or pathway that their identifiers have in BiGG, VMH, KEGG or MetaCyc, so a group may be only a fragment of its pathway.

1. Lysine oxygenase, EC 1.13.12.2
   L-Lysine + O2 -> CO2 + H+ + H2O + 5-Aminopentanamide  (cytosol)

2. APENTAMAH, EC 3.5.1.30
   H2O + 5-Aminopentanamide -> 5-Aminopentanoate + Ammonia  (cytosol)
   Genes: WP_091415823.1

3. 5-aminopentanoate:2-oxoglutarate aminotransferase, EC 2.6.1.48
   2-Oxoglutarate + 5-Aminopentanoate <-> L-Glutamate + 5-Oxopentanoate  (cytosol)

4. Glutarate-semialdehyde:NAD+ oxidoreductase, EC 1.2.1.20
   H2O + Nicotinamide adenine dinucleotide + 5-Oxopentanoate -> 2 H+ + Nicotinamide adenine dinucleotide - reduced + Glutarate  (cytosol)
   Genes: WP_091413209.1 or WP_091415296.1

5. Glutaryl-CoA synthetase, EC 6.2.1.6
   ATP + Coenzyme A + Glutarate -> ADP + Phosphate + Glutaryl-CoA  (cytosol)

6. Glutaryl-CoA dehydrogenase (citosol), EC 1.3.99.7
   Flavin adenine dinucleotide oxidized + H+ + Glutaryl-CoA -> Crotonoyl-CoA + CO2 + Flavin adenine dinucleotide reduced  (cytosol)
   Genes: WP_091414250.1

Genes: WP_091415823.1, WP_091414250.1, WP_091413209.1, WP_091415296.1